# Glyoxylate and dicarboxylate metabolism - Cronobacter malonaticus LMG 23826
KEGG pathway cmj00630
Organism: Cronobacter malonaticus LMG 23826 (Prokaryotes > Bacteria > Enterobacteria > Cronobacter)
Derived from the reference map by orthology, which does not show that the pathway is active here.
Class: Metabolism > Carbohydrate metabolism

Glyoxylate cycle (module M00012, complete in this genome)
1. Acetyl-CoA + Oxaloacetate <=> Citrate. Citrate + CoA <=> Acetyl-CoA + H2O + Oxaloacetate (R00351, EC 2.3.3.1). Catalysed by citrate synthase: gltA (AFK66_013595).
2. Citrate <=> cis-Aconitate. Citrate <=> cis-Aconitate + H2O (R01325, EC 4.2.1.3). Catalysed by aconitate hydratase 2 / 2-methylisocitrate dehydratase: AFK66_015930; aconitate hydratase A / 2-methylisocitrate dehydratase: AFK66_008520.
3. cis-Aconitate <=> Isocitrate. Isocitrate <=> cis-Aconitate + H2O (R01900, EC 4.2.1.3). Catalysed by aconitate hydratase 2 / 2-methylisocitrate dehydratase: AFK66_015930; aconitate hydratase A / 2-methylisocitrate dehydratase: AFK66_008520.
4. Isocitrate => Glyoxylate. Isocitrate <=> Succinate + Glyoxylate (R00479, EC 4.1.3.1). Catalysed by isocitrate/methylisocitrate lyase: AFK66_001930.
5. Acetyl-CoA + Glyoxylate <=> (S)-Malate. (S)-Malate + CoA <=> Acetyl-CoA + H2O + Glyoxylate (R00472, EC 2.3.3.9). Catalysed by malate synthase: AFK66_001925.
6. (S)-Malate <=> Oxaloacetate. (S)-Malate + NAD+ <=> Oxaloacetate + NADH + H+ (R00342, EC 1.1.1.37). Catalysed by malate dehydrogenase: AFK66_018105.

Further reactions
  Acetyl-CoA => Acetoacetyl-CoA. 2 Acetyl-CoA <=> CoA + Acetoacetyl-CoA (R00238, EC 2.3.1.9). Catalysed by acetyl-CoA C-acetyltransferase: AFK66_003430.
  2-Phosphoglycolate => Glycolate. 2-Phosphoglycolate + H2O <=> Glycolate + Orthophosphate (R01334, EC 3.1.3.18). Catalysed by phosphoglycolate phosphatase: AFK66_001475.
  Hydrogen peroxide => Oxygen. 2 Hydrogen peroxide <=> Oxygen + 2 H2O (R00009, EC 1.11.1.6). Catalysed by catalase: katE (AFK66_011220).
  Glycine => L-Serine. 5,10-Methylenetetrahydrofolate + Glycine + H2O <=> Tetrahydrofolate + L-Serine (R00945, EC 2.1.2.1). Catalysed by glycine hydroxymethyltransferase: AFK66_004515.
  Hydroxypyruvate => D-Glycerate. D-Glycerate + NAD+ <=> Hydroxypyruvate + NADH + H+ (R01388, EC 1.1.1.81). Catalysed by glyoxylate/hydroxypyruvate/2-ketogluconate reductase: AFK66_000750; glyoxylate/hydroxypyruvate reductase: ghrA (AFK66_022495).
  Hydroxypyruvate => D-Glycerate. D-Glycerate + NADP+ <=> Hydroxypyruvate + NADPH + H+ (R01392, EC 1.1.1.79, 1.1.1.81). Catalysed by glyoxylate/hydroxypyruvate/2-ketogluconate reductase: AFK66_000750; glyoxylate/hydroxypyruvate reductase: ghrA.
  Glycine => Ammonia. Glycine + Tetrahydrofolate + NAD+ <=> 5,10-Methylenetetrahydrofolate + Ammonia + CO2 + NADH + H+ (R01221, EC 1.4.1.27). Catalysed by glycine cleavage system P protein (glycine dehydrogenase): AFK66_003335; dihydrolipoyl dehydrogenase: AFK66_015950; glycine cleavage system T protein (aminomethyltransferase): gcvT (AFK66_003325); glycine cleavage system H protein: AFK66_003330.
  Formate <=> CO2. Formate + NAD+ <=> H+ + CO2 + NADH (R00519, EC 1.17.1.9). Catalysed by formate dehydrogenase major subunit: AFK66_015060, AFK66_019260, AFK66_019265; formate dehydrogenase iron-sulfur subunit: AFK66_019270; formate dehydrogenase subunit gamma: AFK66_019275.
  Glycolaldehyde <=> Glycolate. Glycolaldehyde + NAD+ + H2O <=> Glycolate + NADH + H+ (R01333, EC 1.2.1.21). Catalysed by lactaldehyde dehydrogenase / glycolaldehyde dehydrogenase: AFK66_008940.
  Glycolate <=> Glyoxylate. Glycolate + NADP+ <=> Glyoxylate + NADPH + H+ (R00465, EC 1.1.1.79). Catalysed by glyoxylate/hydroxypyruvate/2-ketogluconate reductase: AFK66_000750; glyoxylate/hydroxypyruvate reductase: ghrA.
  L-Glutamate => L-Glutamine. ATP + L-Glutamate + Ammonia <=> ADP + Orthophosphate + L-Glutamine (R00253, EC 6.3.1.2). Catalysed by glutamine synthetase: glnA (AFK66_000160).
  D-Glycerate => 2-Phospho-D-glycerate. D-Glycerate + ATP <=> 2-Phospho-D-glycerate + ADP (R08572, EC 2.7.1.165). Catalysed by glycerate 2-kinase: AFK66_014365.
  Acetate => Acetyl-CoA. ATP + Acetate + CoA <=> AMP + Diphosphate + Acetyl-CoA (R00235, EC 6.2.1.1). Catalysed by acetyl-CoA synthetase: AFK66_020525.
  4-Hydroxy-2-oxoglutarate <=> Pyruvate + Glyoxylate (R00470, EC 4.1.3.42). Catalysed by 2-dehydro-3-deoxyphosphogluconate aldolase / (4S)-4-hydroxy-2-oxoglutarate aldolase: AFK66_007695.
  N-Formylderivatives => Formate. 10-Formyltetrahydrofolate + H2O <=> Formate + Tetrahydrofolate (R00944, EC 3.5.1.10). Catalysed by formyltetrahydrofolate deformylase: AFK66_008310.

Compounds on the reference map, across all species
Oxygen; CO2; Ammonia; Pyruvate; Acetyl-CoA; L-Glutamate; 2-Oxoglutarate; Hydrogen peroxide; Acetate; Oxaloacetate; Glycine; Succinate; Glyoxylate; L-Aspartate; Formate; L-Glutamine; L-Serine; Succinyl-CoA; Propanoyl-CoA; Glycerone phosphate; Butanoyl-CoA; (S)-Malate; Citrate; Glycolate; Hydroxypyruvate; 3-Phospho-D-glycerate; Oxalate; D-Glycerate; Glycolaldehyde; Isocitrate; Oxalyl-CoA; Acetoacetyl-CoA; cis-Aconitate; meso-Tartaric acid; 2-Phospho-D-glycerate; (S)-Methylmalonyl-CoA; Formyl-CoA; Crotonoyl-CoA; Pentanoyl-CoA; (R,R)-Tartaric acid; Dihydroxyfumarate; 2-Phosphoglycolate; 4-Hydroxy-2-oxoglutarate; 2-Hydroxy-3-oxopropanoate; D-Ribulose 1,5-bisphosphate; (R)-Methylmalonyl-CoA; Ethylene glycol; Mesaconate; 3-Ethylmalate; 3-Oxalomalate; 3-Propylmalate; Formyl phosphate; 2-Hydroxy-3-oxoadipate; 2-Hydroxy-3-oxosuccinate; trans-2,3-Epoxysuccinate; (R)-3-Hydroxybutanoyl-CoA; L-threo-3-Methylaspartate; L-Malyl-CoA; Iminoaspartate; L-erythro-3-Methylmalyl-CoA; 2-Methylfumaryl-CoA; N-Formylderivatives; (2S)-Ethylmalonyl-CoA; (2S)-Methylsuccinyl-CoA; D-erythro-3-Hydroxyaspartate; (2R)-Ethylmalonyl-CoA; D-Ribulose 1-phosphate

Modules complete in this genome
  Glyoxylate cycle (M00012)
  Glycine cleavage system (M00621)

Related pathways
  Glycolysis / Gluconeogenesis; Citrate cycle (TCA cycle); Pentose phosphate pathway; Ascorbate and aldarate metabolism; Fatty acid degradation; Purine metabolism; Alanine, aspartate and glutamate metabolism; Glycine, serine and threonine metabolism; Cysteine and methionine metabolism; Pyruvate metabolism; Carbon fixation by Calvin cycle; Vitamin B6 metabolism; Nitrogen metabolism
